Organism: Chryseobacterium bernardetii. Proteins placed by automatic annotation (unreviewed entries).

Sub-pathway: L-homocysteine from O-succinyl-L-homoserine
Step 1 of 1. Genes: metZ (EG339_08215, A0A3G6TEU9)
  O-succinyl-L-homoserine + hydrogen sulfide = L-homocysteine + succinate [RHEA:27826]

Sub-pathway: L-homoserine from L-aspartate
Step 1 of 3: aspartate kinase (EC 2.7.2.4). Genes: EG339_15885 (A0A3G6T9P1), EG339_23115 (A0A3G6TDJ4)
  L-aspartate + ATP = 4-phospho-L-aspartate + ADP [RHEA:23776]
Step 1 of 3: aspartate kinase (EC 2.7.2.4); homoserine dehydrogenase (EC 1.1.1.3). Genes: EG339_00995 (A0A3G6T668)
  L-aspartate + ATP = 4-phospho-L-aspartate + ADP [RHEA:23776]
  L-homoserine + NAD(+) = L-aspartate 4-semialdehyde + NADH + H(+) [RHEA:15757]
  L-homoserine + NADP(+) = L-aspartate 4-semialdehyde + NADPH + H(+) [RHEA:15761]
Step 2 of 3: aspartate-semialdehyde dehydrogenase (EC 1.2.1.11). Genes: asd (EG339_07025, A0A3G6T4U7)
  L-aspartate 4-semialdehyde + phosphate + NADP(+) = 4-phospho-L-aspartate + NADPH + H(+) [RHEA:24284]
Step 3 of 3: homoserine dehydrogenase (EC 1.1.1.3). Genes: EG339_08210 (A0A3G6T9G4)
  L-homoserine + NAD(+) = L-aspartate 4-semialdehyde + NADH + H(+) [RHEA:15757]
  L-homoserine + NADP(+) = L-aspartate 4-semialdehyde + NADPH + H(+) [RHEA:15761]

Sub-pathway: L-methionine from L-homocysteine (MetE route)
Step 1 of 1: 5-methyltetrahydropteroyltriglutamate--homocysteine S-methyltransferase (EC 2.1.1.14). Genes: metE (EG339_18490, A0A3G6TB18)
  5-methyltetrahydropteroyltri-L-glutamate + L-homocysteine = tetrahydropteroyltri-L-glutamate + L-methionine [RHEA:21196]

Sub-pathway: L-methionine from L-homocysteine (MetH route)
Step 1 of 1: methionine synthase (EC 2.1.1.13). Genes: metH (EG339_08230, A0A3G6T9R5)
  (6S)-5-methyl-5,6,7,8-tetrahydrofolate + L-homocysteine = (6S)-5,6,7,8-tetrahydrofolate + L-methionine [RHEA:11172]

Pathway: L-methionine biosynthesis via de novo pathway (amino-acid biosynthesis) in Chryseobacterium bernardetii.
